A KEGG organism pathway
Organism: Spirochaeta africana (Prokaryotes > Bacteria > Spirochaetota > Spirochaeta)
Derived from the reference map by orthology, which does not show that the pathway is active here.

## Genes
Spiaf_2551: anthranilate synthase component I [K01657; EC 4.1.3.27]
Spiaf_1264: phospho-2-dehydro-3-deoxyheptonate aldolase [K01626; EC 2.5.1.54]
Spiaf_2052: phospho-2-dehydro-3-deoxyheptonate aldolase [K01626; EC 2.5.1.54]
Spiaf_2393: hypothetical protein [K11530; EC 5.3.1.32]
Spiaf_2468: ABC-type branched-chain amino acid transport system, periplasmic component [K01999]
Spiaf_2453: hypothetical protein [K20276]
Spiaf_0085: AMP-forming long-chain acyl-CoA synthetase [K01897; EC 6.2.1.3]
Spiaf_1710: AMP-forming long-chain acyl-CoA synthetase [K01897; EC 6.2.1.3]
Spiaf_1768: AMP-forming long-chain acyl-CoA synthetase [K01897; EC 6.2.1.3]
Spiaf_0924: AMP-forming long-chain acyl-CoA synthetase [K01897; EC 6.2.1.3]
Spiaf_1302: acyl-CoA synthetase (AMP-forming)/AMP-acid ligase II [K01897; EC 6.2.1.3]
Spiaf_1303: acyl-CoA synthetase (AMP-forming)/AMP-acid ligase II [K01897; EC 6.2.1.3]
Spiaf_1725: cAMP-binding protein [K10914]
Spiaf_1312: cyclic nucleotide-binding protein [K10914]
Spiaf_0299: cyclic nucleotide-binding protein [K10914]
Spiaf_1844: cyclic nucleotide-binding protein [K10914]
Spiaf_1910: cAMP-binding protein [K10914]
Spiaf_0827: GTP cyclohydrolase II [K01497; EC 3.5.4.25]
Spiaf_1325: riboflavin biosynthesis protein RibD [K11752; EC 3.5.4.26, 1.1.1.193]
Spiaf_2840: outer membrane protein [K18139]
Spiaf_0765: ABC-type bacteriocin transporter [K20344]
Spiaf_0766: multidrug resistance efflux pump [K20345]
Spiaf_2732: ABC-type dipeptide transport system, periplasmic component [K02035]
Spiaf_2074: ABC-type dipeptide transport system, periplasmic component [K02035]
Spiaf_0500: ABC-type dipeptide transport system, periplasmic component [K02035]
Spiaf_2649: ABC-type oligopeptide transport system, periplasmic component [K02035]
Spiaf_2731: ABC-type dipeptide/oligopeptide/nickel transport system, permease component [K02033]
Spiaf_0499: ABC-type dipeptide/oligopeptide/nickel transport system, permease component [K02033]
Spiaf_2073: ABC-type dipeptide/oligopeptide/nickel transport system, permease component [K02033]
Spiaf_2730: ABC-type dipeptide/oligopeptide/nickel transport system, permease component [K02034]
Spiaf_0498: ABC-type dipeptide/oligopeptide/nickel transport system, permease component [K02034]
Spiaf_2072: ABC-type dipeptide/oligopeptide/nickel transport system, permease component [K02034]
Spiaf_2071: oligopeptide/dipeptide ABC transporter, ATP-binding protein [K02031]
Spiaf_2729: oligopeptide/dipeptide ABC transporter, ATP-binding protein [K02031]
Spiaf_0496: oligopeptide/dipeptide ABC transporter, ATP-binding protein [K02032]
Spiaf_0007: membrane protein insertase, YidC/Oxa1 family, N-terminal domain protein [K03217]
Spiaf_0681: subtilisin-like serine protease [K14645; EC 3.4.21.-]
Spiaf_0542: preprotein translocase, SecE subunit [K03073]
Spiaf_1630: protein translocase, SecG subunit [K03075]
Spiaf_0574: preprotein translocase, SecY subunit [K03076]
Spiaf_0201: preprotein translocase, YajC subunit [K03210]
Spiaf_0781: preprotein translocase, SecA subunit [K03070; EC 7.4.2.8]
Spiaf_1058: signal recognition particle-docking protein FtsY [K03110]
Spiaf_1211: signal recognition particle protein [K03106; EC 3.6.5.4]

Name of this pathway: Quorum sensing - Spirochaeta africana
KEGG pathway sfc02024
Class: Cellular Processes > Cellular community - prokaryotes
